A KEGG organism pathway
Organism: Candidatus Protochlamydia naegleriophila (Prokaryotes > Bacteria > Chlamydiota > Protochlamydia)
Projected from a reference pathway through KEGG orthologs, so not all of it need apply to this organism.

[Reaction sequence 1]
1) Acetyl-CoA <=> Acetyl phosphate. Acetyl-CoA + Orthophosphate <=> CoA + Acetyl phosphate (R00230, EC 2.3.1.8). Catalysed by phosphate acetyltransferase: PNK_1474.
2) Acetyl phosphate <=> Acetate. ATP + Acetate <=> ADP + Acetyl phosphate (R00315, EC 2.7.2.1). Catalysed by acetate kinase: ackA (PNK_0377).

[Further reactions]
* L-Glutamate => 2-Oxoglutarate. L-Glutamate + NAD+ + H2O <=> 2-Oxoglutarate + Ammonia + NADH + H+ (R00243, EC 1.4.1.2). Catalysed by glutamate dehydrogenase: gdhB (PNK_0306).
* L-Alanine <=> Pyruvate. L-Alanine + NAD+ + H2O <=> Pyruvate + Ammonia + NADH + H+ (R00396, EC 1.4.1.1). Catalysed by alanine dehydrogenase: ald (PNK_0316).

The pathway described above: Taurine and hypotaurine metabolism - Candidatus Protochlamydia naegleriophila
KEGG pathway pnl00430
Class: Metabolism > Metabolism of other amino acids

[Modules complete in this genome]
* Phosphate acetyltransferase-acetate kinase pathway, acetyl-CoA => acetate (M00579)
